EMBL GEMs Alicyclobacillus acidocaldarius subsp acidocaldarius DSM 446: Lipids
Organism: Alicyclobacillus acidocaldarius subsp acidocaldarius DSM 446
6 reactions and 7 genes.
The model file names no subsystems; reactions are grouped by the subsystem or pathway that their identifiers have in BiGG, VMH, KEGG or MetaCyc, so a group may be only a fragment of its pathway.

1. Acetyl CoA C acyltransferase  decanoyl CoA, EC 2.3.1.16
   Acetyl-CoA + Decanoyl CoA <-> 3-Oxododecanoyl-CoA + CoA  (cytosol)
   Genes: WP_012810913.1

2. Acetyl CoA C acyltransferase  dodecanoyl CoA
   Acetyl-CoA + Dodecanoyl CoA n C120CoA <-> 3-Oxotetradecanoyl-CoA + CoA  (cytosol)
   Genes: WP_012810913.1

3. Acyl CoA dehydrogenase  2 methylbutnoyl CoA, EC 1.3.99.2
   O2 + 2 2-Methylbutanoyl-CoA -> 2 H2O + 2 Trans-2-Methylbut-2-enoyl-CoA  (cytosol)
   Genes: WP_012810347.1 or WP_012810914.1 or WP_012811335.1

4. Acyl CoA dehydrogenase  decanoyl CoA, EC 1.1.1, 1.3.99.3
   NAD+ + Decanoyl CoA <-> Trans-Dec-2-enoyl-CoA + H+ + NADH  (cytosol)
   Genes: WP_012809605.1 or WP_012811150.1

5. Acyl CoA dehydrogenase  dodecanoyl CoA
   NAD+ + Dodecanoyl CoA n C120CoA <-> H+ + NADH + Trans Dodec 2 enoyl CoA  (cytosol)
   Genes: WP_012809605.1 or WP_012811150.1

6. 3 hydroxyacyl CoA dehydrogenase
   NAD+ + 3-Hydroxy-2-methylpropanoate -> H+ + NADH + S Methylmalonate semialdehyde  (cytosol)
   Genes: WP_012810912.1